Organism: Calamus simplicifolius
Source: MapMan bin assignment (PLAZA 5.0)

Genes assigned to this bin (8):
CALSI_Maker00004084, CALSI_Maker00004092, CALSI_Maker00004115, CALSI_Maker00005018, CALSI_Maker00005108, CALSI_Maker00010052, CALSI_Maker00036877, CALSI_Maker00048742

MapMan bin: Solute transport > carrier-mediated transport > DMT superfamily > solute transporter (TPPT)
Identifier: 24.2.1.7
Parent bin: Solute transport > carrier-mediated transport > DMT superfamily
